# Apoptosis - fly - Cydia strobilella (spruce-seed moth)
KEGG pathway cstb04214
Organism: Cydia strobilella (spruce-seed moth) (Eukaryotes > Animals > Insects > Lepidoptera)
Projected from a reference pathway through KEGG orthologs, so not all of it need apply to this organism.
Class: Cellular Processes > Cell growth and death

Interactions and regulation (reference wiring, genes placed by orthology):
- EcR/USP induces expression of 134742342 [DRONC], Eip74EF, br and Eip93F.
- Eip93F induces expression of Apaf-1, 134742342 [DRONC] and Caspase1/134742707 [CASP7]/134742939 [CASP7].
- br induces expression of 134742342 [DRONC] and Caspase1/134742707 [CASP7]/134742939 [CASP7].
- Eip74EF induces expression of Caspase1/134742707 [CASP7]/134742939 [CASP7].
- PEK activates crc.
- Apaf-1 activates 134742342 [DRONC].
- 134742342 [DRONC] activates Caspase1/134742707 [CASP7]/134742939 [CASP7].
- Caspase1/134742707 [CASP7]/134742939 [CASP7] inhibits bic, 134755718 [LMNB], eIF5 and Parp1.
- Dredd activates Caspase1/134742707 [CASP7]/134742939 [CASP7].
- Egfr activates Ras85D.
- Ras85D activates 134745358 [BRAF].
- 134745358 [BRAF] activates rl.
- Traf4 activates Ask1.
- Ask1 indirectly activates bsk.
- bsk activates Jra and kay by phosphorylation.
- wgn activates Traf6.
- Traf6 activates the complex of Tab2 + Tak1.
- Tak1 activates hep by phosphorylation.
- hep activates bsk by phosphorylation.

Genes:
- bic (134750632): nascent polypeptide-associated complex subunit beta [K01527]
- Apaf-1 (134744714): apoptotic protease-activating factor [K02084]
- br (134746302): broad-complex core protein [K02174]
- Traf6 (134741476): TNF receptor-associated factor 6 [K03175; EC 2.3.2.27]
- eIF5 (134747862): translation initiation factor 5 [K03262]
- Prx4 (134743496): peroxiredoxin [K03386; EC 1.11.1.24]
- Egfr (134754158): epidermal growth factor receptor isoform X1 [K04361; EC 2.7.10.1]
- 134745358: raf homolog serine/threonine-protein kinase Raf isoform X1 [K04365; EC 2.7.11.1]
- rl (134742007): mitogen-activated protein kinase ERK-A [K04371; EC 2.7.11.24]
- crc (134745158): cyclic AMP-dependent transcription factor ATF-4 [K04374]
- Caspase1 (134742158): caspase-1 [K04397; EC 3.4.22.60]
- 134742707: caspase-like [K04397; EC 3.4.22.60]
- 134742939: caspase-1-like [K04397; EC 3.4.22.60]
- Dredd (134741987): caspase-8 [K04398; EC 3.4.22.61]
- Tab2 (134746473): TAK1-binding protein 2 [K04404]
- Ask1 (134741764): mitogen-activated protein kinase kinase kinase 15 isoform X1 [K04426; EC 2.7.11.25]
- Tak1 (134746568): mitogen-activated protein kinase kinase kinase 7 [K04427; EC 2.7.11.25]
- hep (134755229): dual specificity mitogen-activated protein kinase kinase 7-like [K04431; EC 2.7.12.2]
- bsk (134746816): stress-activated protein kinase JNK isoform X1 [K04440; EC 2.7.11.24]
- Jra (134749300): transcription factor AP-1 [K04448]
- aif (134747076): apoptosis-inducing factor 1 [K04727; EC 1.-.-.-]
- tefu (134740623): serine-protein kinase ATM-like [K04728; EC 2.7.11.1]
- 134750552: translocator protein-like isoform X1 [K05770]
- 134750556: translocator protein-like [K05770]
- Marf (134742284): mitofusin 2 [K06030; EC 3.6.5.-]
- mei-41 (134744108): serine/threonine-protein kinase ATR [K06640; EC 2.7.11.1]
- 134755718: lamin B [K07611]
- Ras85D (134748997): GTPase KRas [K07827]
- Miro (134742066): mitochondrial Rho GTPase 1 [K07870; EC 3.6.5.-]
- HtrA2 (134750693): uncharacterized protein LOC134750693 [K08669; EC 3.4.21.108]
- 134751551: LOW QUALITY PROTEIN: cytochrome c-2-like [K08738]
- wts (134753311): serine/threonine-protein kinase Warts [K08791; EC 2.7.11.1]
- PEK (134755692): eukaryotic translation initiation factor 2-alpha kinase [K08860; EC 2.7.11.1]
- kay (134748617): fos-like antigen, invertebrate [K09031]
- Eip74EF (134754728): E74-like factor 1/2/4 [K09428]
- Traf4 (134741948): TNF receptor-associated factor 4 [K09848]
- Bruce (134748276): baculoviral IAP repeat-containing protein 6 [K10586; EC 2.3.2.23]
- USP (134740987): nuclear receptor subfamily 2 group B member 4 [K14030]
- EcR (134742380): ecdysone receptor [K14034]
- wgn (134741395): wengen [K16679]
- sav (134748475): scaffold protein salvador [K16686]
- Drp1 (134741639): dynamin-1-like protein isoform X1 [K17065; EC 3.6.5.5]
- 134742342: caspase Dronc-like [K20009; EC 3.4.22.-]
- Eip93F (134750488): ecdysone-induced protein 93F, isoform B [K20015]
- Parp1 (134742934): poly [ADP-ribose] polymerase [K24070; EC 2.4.2.30]
